A KEGG organism pathway
Organism: Thalassomonas actiniarum (Prokaryotes > Bacteria > other Gammaproteobacteria > Thalassomonas)
Derived from the reference map by orthology, which does not show that the pathway is active here.

[Reaction sequence 1 (genes listed for only part of it)]
1) UDP-N-acetyl-alpha-D-glucosamine => UDP-3-O-(3-hydroxytetradecanoyl)-N-acetylglucosamine. (3R)-3-Hydroxytetradecanoyl-[acyl-carrier protein] + UDP-N-acetyl-alpha-D-glucosamine <=> Acyl-carrier protein + UDP-3-O-(3-hydroxytetradecanoyl)-N-acetylglucosamine (R04567, EC 2.3.1.129). Catalysed by UDP-N-acetylglucosamine acyltransferase: lpxA (SG35_020555).
2) UDP-3-O-(3-hydroxytetradecanoyl)-N-acetylglucosamine => UDP-3-O-(3-hydroxytetradecanoyl)-D-glucosamine. UDP-3-O-(3-hydroxytetradecanoyl)-N-acetylglucosamine + H2O <=> UDP-3-O-(3-hydroxytetradecanoyl)-D-glucosamine + Acetate (R04587, EC 3.5.1.108). Catalysed by UDP-3-O-[3-hydroxymyristoyl] N-acetylglucosamine deacetylase: lpxC (SG35_024860).
3) UDP-3-O-(3-hydroxytetradecanoyl)-D-glucosamine => UDP-2,3-bis(3-hydroxytetradecanoyl)glucosamine. UDP-3-O-(3-hydroxytetradecanoyl)-D-glucosamine + (3R)-3-Hydroxytetradecanoyl-[acyl-carrier protein] <=> UDP-2,3-bis(3-hydroxytetradecanoyl)glucosamine + Acyl-carrier protein (R04550, EC 2.3.1.191). Catalysed by UDP-3-O-[3-hydroxymyristoyl] glucosamine N-acyltransferase: lpxD (SG35_020565).
4) UDP-2,3-bis(3-hydroxytetradecanoyl)glucosamine => Lipid X. UDP-2,3-bis(3-hydroxytetradecanoyl)glucosamine + H2O <=> UMP + Lipid X (R04549, EC 3.6.1.54). Catalysed by UDP-2,3-diacylglucosamine hydrolase: SG35_009675.
5) UDP-2,3-bis(3-hydroxytetradecanoyl)glucosamine + Lipid X => Lipid A disaccharide. UDP-2,3-bis(3-hydroxytetradecanoyl)glucosamine + Lipid X <=> UDP + Lipid A disaccharide (R04606, EC 2.4.1.182). Catalysed by lipid-A-disaccharide synthase: lpxB (SG35_020550).
6) Lipid A disaccharide => 2,3,2'3'-Tetrakis(3-hydroxytetradecanoyl)-D-glucosaminyl-1,6-beta-D-glucosamine 1,4'-bisphosphate. ATP + Lipid A disaccharide <=> ADP + 2,3,2'3'-Tetrakis(3-hydroxytetradecanoyl)-D-glucosaminyl-1,6-beta-D-glucosamine 1,4'-bisphosphate (R04657, EC 2.7.1.130). Catalysed by tetraacyldisaccharide 4'-kinase: SG35_008430.
7) 2,3,2'3'-Tetrakis(3-hydroxytetradecanoyl)-D-glucosaminyl-1,6-beta-D-glucosamine 1,4'-bisphosphate => 3-Deoxy-D-manno-octulosonyl-lipid IV(A). 2,3,2'3'-Tetrakis(3-hydroxytetradecanoyl)-D-glucosaminyl-1,6-beta-D-glucosamine 1,4'-bisphosphate + CMP-3-deoxy-D-manno-octulosonate <=> 3-Deoxy-D-manno-octulosonyl-lipid IV(A) + CMP (R04658, EC 2.4.99.12). Catalysed by 3-deoxy-D-manno-octulosonic-acid transferase: waaA (SG35_027560).
8) 3-Deoxy-D-manno-octulosonyl-lipid IV(A) => KDO2-lipid IVA. 3-Deoxy-D-manno-octulosonyl-lipid IV(A) + CMP-3-deoxy-D-manno-octulosonate <=> KDO2-lipid IVA + CMP (R05074, EC 2.4.99.13). Catalysed by 3-deoxy-D-manno-octulosonic-acid transferase: waaA.
9) KDO2-lipid IVA => Lauroyl-KDO2-lipid IV(A). Dodecanoyl-[acyl-carrier protein] + KDO2-lipid IVA <=> Lauroyl-KDO2-lipid IV(A) + Acyl-carrier protein (R05146, EC 2.3.1.241). Catalysed by Kdo2-lipid IVA lauroyltransferase/acyltransferase: lpxL (SG35_006200).
10) Lauroyl-KDO2-lipid IV(A) => KDO2-lipid A. Reaction R05075. No gene is listed for this step.

[Further reactions]
* Lipid IVB => Deacyl-lipid IVB. Lipid IVB + H2O <=> Deacyl-lipid IVB + (R)-3-Hydroxymyristic acid (R12198, EC 3.1.1.-). Catalysed by lipid A 3-O-deacylase: SG35_028270.
* 2,3,2'3'-Tetrakis(3-hydroxytetradecanoyl)-D-glucosaminyl-1,6-beta-D-glucosamine 1,4'-bisphosphate => Deacyl-lipid IVA. 2,3,2'3'-Tetrakis(3-hydroxytetradecanoyl)-D-glucosaminyl-1,6-beta-D-glucosamine 1,4'-bisphosphate + H2O <=> Deacyl-lipid IVA + (R)-3-Hydroxymyristic acid (R12199, EC 3.1.1.-). Catalysed by lipid A 3-O-deacylase: SG35_028270.
* 3-Deoxy-D-manno-octulosonyl-lipid IV(A) => 4-O-Phospho-alpha-Kdo-(2->6)-lipid IVA. 3-Deoxy-D-manno-octulosonyl-lipid IV(A) + ATP <=> 4-O-Phospho-alpha-Kdo-(2->6)-lipid IVA + ADP (R09767, EC 2.7.1.166). Catalysed by 3-deoxy-D-manno-octulosonic acid kinase: SG35_027570.
* D-Arabinose 5-phosphate => 3-Deoxy-D-manno-octulosonate 8-phosphate. 3-Deoxy-D-manno-octulosonate 8-phosphate + Orthophosphate <=> Phosphoenolpyruvate + D-Arabinose 5-phosphate + H2O (R03254, EC 2.5.1.55). Catalysed by 2-dehydro-3-deoxyphosphooctonate aldolase (KDO 8-P synthase): kdsA (SG35_020745).
* 3-Deoxy-D-manno-octulosonate 8-phosphate => 3-Deoxy-D-manno-octulosonate. 3-Deoxy-D-manno-octulosonate 8-phosphate + H2O <=> 3-Deoxy-D-manno-octulosonate + Orthophosphate (R03350, EC 3.1.3.45). Catalysed by 3-deoxy-D-manno-octulosonate 8-phosphate phosphatase (KDO 8-P phosphatase): kdsC (SG35_022910).
* 3-Deoxy-D-manno-octulosonate => CMP-3-deoxy-D-manno-octulosonate. CTP + 3-Deoxy-D-manno-octulosonate <=> Diphosphate + CMP-3-deoxy-D-manno-octulosonate (R03351, EC 2.7.7.38). Catalysed by 3-deoxy-manno-octulosonate cytidylyltransferase (CMP-KDO synthetase): kdsB (SG35_008440).
* Sedoheptulose 7-phosphate <=> D-glycero-beta-D-manno-Heptose 7-phosphate (R05645, EC 5.3.1.28). Catalysed by D-sedoheptulose 7-phosphate isomerase: SG35_010180.
* D-glycero-beta-D-manno-Heptose 7-phosphate => D-glycero-beta-D-manno-Heptose 1,7-bisphosphate. ATP + D-glycero-beta-D-manno-Heptose 7-phosphate <=> ADP + D-glycero-beta-D-manno-Heptose 1,7-bisphosphate (R05646, EC 2.7.1.167). Catalysed by D-beta-D-heptose 7-phosphate kinase / D-beta-D-heptose 1-phosphate adenosyltransferase: hldE (SG35_006205).
* D-glycero-beta-D-manno-Heptose 1,7-bisphosphate => D-glycero-beta-D-manno-Heptose 1-phosphate. D-glycero-beta-D-manno-Heptose 1,7-bisphosphate + H2O <=> D-glycero-beta-D-manno-Heptose 1-phosphate + Orthophosphate (R05647, EC 3.1.3.82). Catalysed by D-glycero-D-manno-heptose 1,7-bisphosphate phosphatase: gmhB (SG35_017525).
* D-glycero-beta-D-manno-Heptose 1-phosphate => ADP-D-glycero-beta-D-manno-heptose. ATP + D-glycero-beta-D-manno-Heptose 1-phosphate <=> Diphosphate + ADP-D-glycero-beta-D-manno-heptose (R05644, EC 2.7.7.70). Catalysed by D-beta-D-heptose 7-phosphate kinase / D-beta-D-heptose 1-phosphate adenosyltransferase: hldE.
* Sedoheptulose 7-phosphate <=> D-glycero-alpha-D-manno-Heptose 7-phosphate (R09769, EC 5.3.1.28). Catalysed by D-sedoheptulose 7-phosphate isomerase: SG35_010180.
* D-glycero-alpha-D-manno-Heptose 1,7-bisphosphate => D-glycero-alpha-D-manno-Heptose 1-phosphate. D-glycero-alpha-D-manno-Heptose 1,7-bisphosphate + H2O <=> D-glycero-alpha-D-manno-Heptose 1-phosphate + Orthophosphate (R09771, EC 3.1.3.83). Catalysed by D-glycero-D-manno-heptose 1,7-bisphosphate phosphatase: gmhB.
* Octadecanoyl-[acyl-carrier protein] + H. pylori KDO2-lipid IVA <=> Stearoyl-KDO2-lipid IVA + Acyl-carrier protein (R12193, EC 2.3.1.-). Catalysed by Kdo2-lipid IVA lauroyltransferase/acyltransferase: lpxL.
* D-Arabinose 5-phosphate <=> D-Ribulose 5-phosphate (R01530, EC 5.3.1.13). Catalysed by arabinose-5-phosphate isomerase: SG35_022905.
* 3-Deoxy-D-manno-octulosonyl-lipid IV(A) + CMP-3-deoxy-D-manno-octulosonate <=> Di[3-deoxy-D-manno-octulosonyl]-lipid IV(A) + CMP (R06285, EC 2.4.99.13). Catalysed by 3-deoxy-D-manno-octulosonic-acid transferase: waaA.

The pathway described above: Lipopolysaccharide biosynthesis - Thalassomonas actiniarum
KEGG pathway tact00540
Class: Metabolism > Glycan biosynthesis and metabolism
